Organism: Lysinibacillus odysseyi 34hs-1 = NBRC 100172. Proteins placed by automatic annotation (unreviewed entries).

Sub-pathway: (S)-malate from isocitrate
Step 2 of 2: malate synthase (EC 2.3.3.9). Genes: CD32_03885 (A0A0A3JJK2)
  glyoxylate + acetyl-CoA + H2O = (S)-malate + CoA + H(+) [RHEA:18181]

Pathway: glyoxylate cycle (carbohydrate metabolism) in Lysinibacillus odysseyi 34hs-1 = NBRC 100172.
